Iron-sulfur cluster biosynthesis in Clostridium luticellarii

Class: Cofactor biosynthesis. Proteins placed by automatic annotation (unreviewed entries).

Member: cysteine desulfurase (EC 2.8.1.7). Genes: iscS_1 (CLLU_27750, A0A2T0BG08)
  (sulfur carrier)-H + L-cysteine = (sulfur carrier)-SH + L-alanine [RHEA:43892]
